Carbohydrate metabolism > sucrose metabolism > biosynthesis > cytosolic UDP-glucose pyrophosphorylase
Solanum lycopersicum, MapMan bin assignment (PLAZA 5.0)

Identifier: 3.1.2.6
Parent bin: Carbohydrate metabolism > sucrose metabolism > biosynthesis

Genes assigned to this bin (3):
- LOC101248935 (UTP--glucose-1-phosphate uridylyltransferase)
- LOC101250892 (UTP--glucose-1-phosphate uridylyltransferase-like)
- LOC101263844 (RPS2 and Glyco-transfer-GTA type domain-containing protein)
